Organism: Allopusillimonas soli. Proteins placed by automatic annotation (unreviewed entries).

Sub-pathway: FAD from FMN
Step 1 of 1: FAD synthase (EC 2.7.7.2); riboflavin kinase (EC 2.7.1.26). Genes: H0A68_09205 (A0A853FAU0)
  FMN + ATP + H(+) = FAD + diphosphate [RHEA:17237]
  riboflavin + ATP = FMN + ADP + H(+) [RHEA:14357]

Pathway: FAD biosynthesis (cofactor biosynthesis) in Allopusillimonas soli.
